Organism: Mus musculus (translated from human by orthology)

Regulation collected from pathway and interaction resources:
- Chek2 (Serine/threonine-protein kinase Chk2) acts on [this gene product] [PhosphoSite, REACH, Sparser; PMID 28647685]
- Src (Proto-oncogene tyrosine-protein kinase Src) activates [this gene product] [PhosphoSite, RLIMS-P, SIGNOR, iPTMnet; PMID 21840312]
- Ar (Androgen receptor) regulates transcription of [this gene product] [HTRIdb; PMID 20610535]
- Phosphorylation at Tyr37 by Src [PhosphoSite, SIGNOR; PMID 21840312]
- Phosphorylation at Tyr156 by Src [PhosphoSite, SIGNOR; PMID 21840312]
- Phosphorylation at Tyr163 by Src [PhosphoSite, RLIMS-P, SIGNOR; PMID 21840312]
- Phosphorylation at Tyr274 by Src [PhosphoSite, SIGNOR; PMID 21840312]
- Phosphorylation at Tyr293 by Src [PhosphoSite, SIGNOR; PMID 21840312]
- Phosphorylation at Ser332 by Chek2 [PhosphoSite, REACH, Sparser; PMID 28647685]
- Binding partners, no direction known: Baiap2 [HINT, HuRI, IntAct; PMID 26496610, 33961781, 35271311]; Eps8 [DIP, HINT, IntAct; PMID 21098279, 22921828]

Target: Baiap2l1
Identifier: Q9DBJ3
Protein name: BAR/IMD domain-containing adapter protein 2-like 1